Organism: Vanilla planifolia
Source: MapMan bin assignment (PLAZA 5.0)

Main pathway (5):
HPP92_003401, HPP92_003420, HPP92_001015, HPP92_003422, HPP92_003417

Alternative pathway (1):
HPP92_014005

MapMan bin: Amino acid metabolism > biosynthesis > glutamate family > glutamate-derived amino acids > proline
Identifier: 4.1.1.1.4
Parent bin: Amino acid metabolism > biosynthesis > glutamate family > glutamate-derived amino acids
Child terms with annotated genes: Amino acid metabolism > biosynthesis > glutamate family > glutamate-derived amino acids > proline > main pathway (5); Amino acid metabolism > biosynthesis > glutamate family > glutamate-derived amino acids > proline > alternative pathway (1)
